One subsystem of Gut microbiome atlas model msp_1180, a genome-scale metabolic model of unclassified RF39 Mollicutes (metagenomic species pangenome msp_1180): 3 reactions.
The model file names no subsystems; reactions are grouped by the subsystem or pathway that their identifiers have in BiGG, VMH, KEGG or MetaCyc, so a group may be only a fragment of its pathway.

1. Glutathione:hydrogen-peroxide oxidoreductase, EC 1.11.1.9
   H2O2 + 2 GSH => 2 H2O + Oxidized glutathione  (cytosol)

2. glutathione hydralase (periplasmic), EC 2.3.2.2, 3.4.11.4
   H2O + GSH <=> L-Glutamate + Cys-Gly  (cytosol)

3. membrane alanyl aminopeptidase, EC 3.4.11.2, 3.4.11.1, 3.4.11.23, 3.4.13.3
   H2O + Cys-Gly <=> Glycine + L-Cysteine  (cytosol)

Subsystem: Glutathione metabolism